Organism: Winslowiella iniecta. Proteins placed by automatic annotation (unreviewed entries).

Sub-pathway: L-threonine from L-aspartate
Step 1 of 5: aspartate kinase (EC 2.7.2.4). Genes: thrA (NG42_21330, A0A0L7SWA2), NG42_18625 (A0A0L7T479)
  L-aspartate + ATP = 4-phospho-L-aspartate + ADP [RHEA:23776]
Step 1 of 5: aspartate kinase (EC 2.7.2.4); homoserine dehydrogenase (EC 1.1.1.3). Genes: thrA (NG42_21270, A0A0L7SVW4), metL (NG42_17995, A0A0L7SY05)
  L-aspartate + ATP = 4-phospho-L-aspartate + ADP [RHEA:23776]
  L-homoserine + NAD(+) = L-aspartate 4-semialdehyde + NADH + H(+) [RHEA:15757]
  L-homoserine + NADP(+) = L-aspartate 4-semialdehyde + NADPH + H(+) [RHEA:15761]
Step 2 of 5: aspartate-semialdehyde dehydrogenase (EC 1.2.1.11). Genes: asd (NG42_06490, A0A0L7TEI2)
  L-aspartate 4-semialdehyde + phosphate + NADP(+) = 4-phospho-L-aspartate + NADPH + H(+) [RHEA:24284]
Step 4 of 5: homoserine kinase (EC 2.7.1.39). Genes: thrB (NG42_21265, A0A0L7SW35)
  L-homoserine + ATP = O-phospho-L-homoserine + ADP + H(+) [RHEA:13985]
Step 5 of 5: threonine synthase (EC 4.2.3.1). Genes: NG42_21260 (A0A0L7T4X9)
  O-phospho-L-homoserine + H2O = L-threonine + phosphate [RHEA:10840]

Pathway: L-threonine biosynthesis (amino-acid biosynthesis) in Winslowiella iniecta.
